Mismatch repair - Plantibacter sp. PA-3-X8
KEGG pathway plap03430
Organism: Plantibacter sp. PA-3-X8 (Prokaryotes > Bacteria > Actinomycetota > Plantibacter)
Derived from the reference map by orthology, which does not show that the pathway is active here.
Only part of this genome's gene assignments is listed here.
Class: Genetic Information Processing > Replication and repair

[Genes]
ligA (EAO79_12240): NAD-dependent DNA ligase LigA [K01972; EC 6.5.1.2]
EAO79_14525: DNA polymerase III subunit alpha [K02337; EC 2.7.7.7]
EAO79_03710: DNA polymerase III subunit beta [K02338; EC 2.7.7.7]
holA (EAO79_12740): DNA polymerase III subunit delta [K02340; EC 2.7.7.7]
EAO79_18175: DNA polymerase III subunit delta' [K02341; EC 2.7.7.7]
EAO79_10945: DNA polymerase III subunit epsilon [K02342; EC 2.7.7.7]
EAO79_14265: 3'-5' exonuclease [K02342; EC 2.7.7.7]
EAO79_18355: DNA polymerase III subunit gamma and tau [K02343; EC 2.7.7.7]
ssb (EAO79_03260): single-stranded DNA-binding protein [K03111]
ssb (EAO79_12345): single-stranded DNA-binding protein [K03111]
EAO79_10910: exodeoxyribonuclease VII large subunit [K03601; EC 3.1.11.6]
EAO79_10905: exodeoxyribonuclease VII small subunit [K03602; EC 3.1.11.6]
EAO79_09635: ATP-dependent DNA helicase PcrA [K03657; EC 5.6.2.4]
EAO79_11225: ATP-dependent helicase [K03657; EC 5.6.2.4]
EAO79_11240: ATP-dependent helicase [K03657; EC 5.6.2.4]
